A KEGG organism pathway
Organism: Geobacillus thermocatenulatus (Prokaryotes > Bacteria > Bacilli > Geobacillus)
Projected from a reference pathway through KEGG orthologs, so not all of it need apply to this organism.

Reaction sequence 1:
1) L-Aspartate => 4-Phospho-L-aspartate. ATP + L-Aspartate <=> ADP + 4-Phospho-L-aspartate (R00480, EC 2.7.2.4). Catalysed by aspartate kinase: GT3921_02965, GT3921_13140.
2) 4-Phospho-L-aspartate => L-Aspartate 4-semialdehyde. L-Aspartate 4-semialdehyde + Orthophosphate + NADP+ <=> 4-Phospho-L-aspartate + NADPH + H+ (R02291, EC 1.2.1.11). Catalysed by aspartate-semialdehyde dehydrogenase: GT3921_13145.
3) L-Aspartate 4-semialdehyde <=> L-Homoserine. L-Homoserine + NAD+ <=> L-Aspartate 4-semialdehyde + NADH + H+ (R01773, EC 1.1.1.3). Catalysed by homoserine dehydrogenase: GT3921_04300. Alternatively: L-Homoserine + NADP+ <=> L-Aspartate 4-semialdehyde + NADPH + H+ (R01775, EC 1.1.1.3). Catalysed by homoserine dehydrogenase: GT3921_04300.
4) L-Homoserine => O-Phospho-L-homoserine. ATP + L-Homoserine <=> ADP + O-Phospho-L-homoserine (R01771, EC 2.7.1.39). Catalysed by homoserine kinase: GT3921_04310.
5) O-Phospho-L-homoserine => L-Threonine. O-Phospho-L-homoserine + H2O <=> L-Threonine + Orthophosphate (R01466, EC 4.2.3.1). Catalysed by threonine synthase: GT3921_04305, GT3921_10685.

Reaction sequence 2:
1) Glycine + Lipoylprotein <=> [Protein]-S8-aminomethyldihydrolipoyllysine + CO2 (R03425, EC 1.4.4.2). Catalysed by glycine cleavage system P protein (glycine dehydrogenase) subunit 1: GT3921_07345; glycine cleavage system P protein (glycine dehydrogenase) subunit 2: GT3921_07350.
2) [Protein]-S8-aminomethyldihydrolipoyllysine + Tetrahydrofolate <=> Dihydrolipoylprotein + 5,10-Methylenetetrahydrofolate + Ammonia (R04125, EC 2.1.2.10). Catalysed by glycine cleavage system T protein (aminomethyltransferase): GT3921_07340.
3) Dihydrolipoylprotein => Lipoylprotein. Dihydrolipoylprotein + NAD+ <=> Lipoylprotein + NADH + H+ (R03815, EC 1.8.1.4). Catalysed by dihydrolipoyl dehydrogenase: GT3921_07580, GT3921_14185.
4) From the substrate of step 2: Glycine + Tetrahydrofolate => Ammonia + 5,10-Methylenetetrahydrofolate. Glycine + Tetrahydrofolate + NAD+ <=> 5,10-Methylenetetrahydrofolate + Ammonia + CO2 + NADH + H+ (R01221, EC 1.4.1.27). Catalysed by glycine cleavage system P protein (glycine dehydrogenase) subunit 1: GT3921_07345; glycine cleavage system P protein (glycine dehydrogenase) subunit 2: GT3921_07350; dihydrolipoyl dehydrogenase: GT3921_07580, GT3921_14185; glycine cleavage system T protein (aminomethyltransferase): GT3921_07340; glycine cleavage system H protein: GT3921_04105.

Reaction sequence 3 (genes listed for only part of it):
1) 3-Phospho-D-glycerate <=> 3-Phosphonooxypyruvate. 3-Phospho-D-glycerate + NAD+ <=> 3-Phosphonooxypyruvate + NADH + H+ (R01513, EC 1.1.1.95). Catalysed by D-3-phosphoglycerate dehydrogenase / 2-oxoglutarate reductase: GT3921_08265, GT3921_09780.
2) 3-Phosphonooxypyruvate <=> O-Phospho-L-serine. O-Phospho-L-serine + 2-Oxoglutarate <=> 3-Phosphonooxypyruvate + L-Glutamate (R04173, EC 2.6.1.52). Catalysed by phosphoserine aminotransferase: GT3921_16330.
3) O-Phospho-L-serine => L-Serine. Reaction R00582. No gene is listed for this step.

Further reactions:
Glycine <=> L-Serine. 5,10-Methylenetetrahydrofolate + Glycine + H2O <=> Tetrahydrofolate + L-Serine (R00945, EC 2.1.2.1). Catalysed by glycine hydroxymethyltransferase: GT3921_02115.
L-Serine => Pyruvate. L-Serine <=> Pyruvate + Ammonia (R00220, EC 4.3.1.17, 4.3.1.19). Catalysed by L-serine dehydratase: GT3921_13595, GT3921_13600; threonine dehydratase: GT3921_10610, GT3921_11460.
L-Cystathionine <=> L-Cysteine. L-Cystathionine + H2O <=> L-Cysteine + Ammonia + 2-Oxobutanoate (R01001, EC 4.4.1.1). Catalysed by cystathionine gamma-lyase / homocysteine desulfhydrase: GT3921_06745.
L-Threonine <=> Glycine. L-Threonine <=> Glycine + Acetaldehyde (R00751, EC 4.1.2.48). Catalysed by threonine aldolase: GT3921_05610.
Glycine <=> L-Allothreonine. L-Allothreonine <=> Glycine + Acetaldehyde (R06171, EC 4.1.2.48). Catalysed by threonine aldolase: GT3921_05610.
L-Threonine => 2-Oxobutanoate. L-Threonine <=> 2-Oxobutanoate + Ammonia (R00996, EC 4.3.1.19). Catalysed by threonine dehydratase: GT3921_10610, GT3921_11460.
D-Serine <=> Pyruvate. D-Serine <=> Pyruvate + Ammonia (R00221, EC 4.3.1.18). Catalysed by D-serine dehydratase: GT3921_09975.
L-Serine => Phosphatidylserine. CDP-diacylglycerol + L-Serine <=> CMP + Phosphatidylserine (R01800, EC 2.7.8.8). Catalysed by CDP-diacylglycerol---serine O-phosphatidyltransferase: GT3921_06790.
L-Serine => L-Tryptophan. L-Serine + Indoleglycerol phosphate <=> L-Tryptophan + D-Glyceraldehyde 3-phosphate + H2O (R02722, EC 4.2.1.20). Catalysed by tryptophan synthase alpha chain: GT3921_08510; tryptophan synthase beta chain: GT3921_08505.
D-Glycerate => 2-Phospho-D-glycerate. D-Glycerate + ATP <=> 2-Phospho-D-glycerate + ADP (R08572, EC 2.7.1.165). Catalysed by glycerate 2-kinase: GT3921_01640.
2-Phospho-D-glycerate <=> 3-Phospho-D-glycerate (R01518, EC 5.4.2.12). Catalysed by 2,3-bisphosphoglycerate-independent phosphoglycerate mutase: GT3921_03835.

This pathway is Glycine, serine and threonine metabolism - Geobacillus thermocatenulatus.
KEGG pathway gtm00260
Class: Metabolism > Amino acid metabolism

Modules complete in this genome:
Threonine biosynthesis, aspartate => homoserine => threonine (M00018)
Glycine cleavage system (M00621)
